# alpha-Linolenic acid metabolism - Deinococcus geothermalis
KEGG pathway dge00592
Organism: Deinococcus geothermalis (Prokaryotes > Bacteria > Deinococcota > Deinococcus)
The steps and any description are KEGG's general ones. This genome's genes are matched to them by orthology.
Class: Metabolism > Lipid metabolism

Reactions
3-Oxo-OPC8-CoA => OPC6-CoA. OPC6-CoA + Acetyl-CoA <=> CoA + 3-Oxo-OPC8-CoA (R07891, EC 2.3.1.16). Catalysed by acetyl-CoA acyltransferase: Dgeo_0618, Dgeo_0755.
3-Oxo-OPC6-CoA => OPC4-CoA. OPC4-CoA + Acetyl-CoA <=> CoA + 3-Oxo-OPC6-CoA (R07895, EC 2.3.1.16). Catalysed by acetyl-CoA acyltransferase: Dgeo_0618, Dgeo_0755.
3-Oxo-OPC4-CoA => (+)-7-Isojasmonic acid CoA. (+)-7-Isojasmonic acid CoA + Acetyl-CoA <=> CoA + 3-Oxo-OPC4-CoA (R07899, EC 2.3.1.16). Catalysed by acetyl-CoA acyltransferase: Dgeo_0618, Dgeo_0755.
